Pathway: Selenocompound metabolism - Protobothrops mucrosquamatus (Taiwan habu)
KEGG pathway pmur00450
Organism: Protobothrops mucrosquamatus (Taiwan habu) (Eukaryotes > Animals > Reptiles > Squamata)
Derived from the reference map by orthology, which does not show that the pathway is active here.
Class: Metabolism > Metabolism of other amino acids

Reactions
  L-Selenocysteine => L-Alanine + Hydrogen selenide. L-Selenocysteine + Reduced acceptor <=> Hydrogen selenide + L-Alanine + Acceptor (R03599, EC 4.4.1.16). Catalysed by selenocysteine lyase: SCLY (107285514).
  Hydrogen selenide => Selenophosphoric acid. ATP + Hydrogen selenide + H2O <=> AMP + Selenophosphoric acid + Orthophosphate (R03595, EC 2.7.9.3). Catalysed by selenide, water dikinase: 107297068.
  O-Phosphoseryl-tRNA(Sec) + Selenophosphoric acid => L-Selenocysteinyl-tRNA(Sec). O-Phosphoseryl-tRNA(Sec) + Selenophosphoric acid + H2O <=> L-Selenocysteinyl-tRNA(Sec) + 2 Orthophosphate (R08224, EC 2.9.1.2). Catalysed by O-phospho-L-seryl-tRNASec:L-selenocysteinyl-tRNA synthase: SEPSECS (107297774).
  Selenate => Adenylyl selenate. ATP + Selenate <=> Diphosphate + Adenylyl selenate (R04929, EC 2.7.7.4). Catalysed by 3'-phosphoadenosine 5'-phosphosulfate synthase: PAPSS1 (107282465), PAPSS2 (107285109).
  Se-Methyl-L-selenocysteine => Methaneselenol. Se-Methyl-L-selenocysteine + H2O <=> Pyruvate + Ammonia + Methaneselenol (R09366, EC 4.4.1.1). Catalysed by cystathionine gamma-lyase: CTH (107294130).
  Selenohomocysteine => L-Selenomethionine. Selenohomocysteine + 5-Methyltetrahydropteroyltri-L-glutamate <=> L-Selenomethionine + Tetrahydropteroyltri-L-glutamate (R09365, EC 2.1.1.13). Catalysed by 5-methyltetrahydrofolate--homocysteine methyltransferase: MTR (107290169).
  L-Selenomethionine => Methaneselenol. L-Selenomethionine + H2O <=> Methaneselenol + Ammonia + 2-Oxobutanoate (R04770, EC 4.4.1.1). Catalysed by cystathionine gamma-lyase: CTH.
  L-Selenomethionine => Selenomethionyl-tRNA(Met). ATP + L-Selenomethionine + tRNA(Met) <=> AMP + Diphosphate + Selenomethionyl-tRNA(Met) (R04773, EC 6.1.1.10). Catalysed by methionyl-tRNA synthetase: MARS2 (107291568), MARS1 (107293465).
  Selenite => Hydrogen selenide. Hydrogen selenide + 3 NADP+ + 3 H2O <=> Selenite + 3 NADPH + 5 H+ (R03596, EC 1.8.1.9). Catalysed by thioredoxin reductase (NADPH): TXNRD3 (107294336), TXNRD2 (107294359), TXNRD1 (107294624).
  L-Seryl-tRNA(Sec) => O-Phosphoseryl-tRNA(Sec). L-Seryl-tRNA(Sec) + ATP <=> O-Phosphoseryl-tRNA(Sec) + ADP (R08223, EC 2.7.1.164). Catalysed by O-phosphoseryl-tRNA(Sec) kinase: PSTK (107285943).
  Methylselenic acid => Methaneselenol. 2 NADPH + 2 H+ + Methylselenic acid <=> 2 NADP+ + 2 H2O + Methaneselenol (R09372, EC 1.8.1.9). Catalysed by thioredoxin reductase (NADPH): TXNRD3, TXNRD2, TXNRD1.
